Activation of NLRP3 inflammasome by SARS-CoV-2
Sus scrofa pathway, WikiPathways WP4876
This pathway was inferred from Homo sapiens pathway WP4876.gpml (WP4876_r140856) with a 91.0% conversion rate.
Classified as: interleukin-1 signaling pathway; regulatory pathway; viral infectious disease; severe acute respiratory syndrome; COVID-19

Orf3a from SARS-CoV has been shown to bind TRAF3 and activate the NLRP3 inflammasome. The activation occurs at two points. First, by ubiquinating NF-kB (p105) to stimulate its proteolytic processing into mature NF-kB (p50), which can then go on to promote the transcription of pro-IL-1B together with RELA (p65). And second, by ubiquitinating ASC (PYCARD) in the NLRP3 inflammasome, which leads to its degradtion and the activation of caspase-1 (CASP1) that goes on to catalyze the production of mature IL-1B, leading to a cytokine storm. While Orf3a of SARS-CoV-2 only has 72.7% sequence identity with that of SARS-CoV, the TRAF3 binding motif PxQxS is 100% conserved (https://alexanderpico.github.io/SARS-CoV-2_Alignments/#Orf3a). Chloroquine, a multi-functional antiviral, decreases the production of IL-1B by affecting "the processing of primary transcripts in the nucleus, the transport of processed mRNA to the cytosol, and the degradation of mRNA." (Jang 2006)

Interactions:
- NFKB1 {Ub} => NFKB1 (stimulated by TRAF3:orf3a complex)
- TRAF3:orf3a complex -> NFKB1 {Ub}
- TRAF3:orf3a complex -> PYCARD {Ub}
- CASP1 => CASP1 (stimulated by TRAF3:orf3a complex)
- RELA:NFKB1 complex drives transcription or translation of pro-IL1B RNA [nucleus]
- pro-IL1B RNA [nucleus] -> pro-IL1B
- pro-IL1B => IL1B (catalysed by CASP1)
- IL1B -> [Cytokine storm]
- Chloroquine -| pro-IL1B RNA [nucleus]

Genes and proteins (8): TRAF3, NLRP3, RELA, NFKB1, IL1B, pro-IL1B, PYCARD, CASP1

Metabolites: Chloroquine

Linked pathways: Cytokine storm
Diagram labels: Nucleus
References:
- Siu KL et al. (2019) Severe acute respiratory syndrome coronavirus ORF3a protein activates the NLRP3 inflammasome by promoting TRAF3-dependent ubiquitination of ASC. FASEB J. PMID 31034780